One subsystem of AGORA2 Clostridium mediterraneense Marseille P2434, a genome-scale metabolic model of Clostridium mediterraneense Marseille P2434, version 2.01: 3 reactions and 3 genes.

reaction | equation | compartment | EC | gene rule | PMID
acyl-CoA dehydrogenase (butanoyl-CoA) | crotonoyl-CoA(4-) + proton + Nicotinamide adenine dinucleotide - reduced <=> Butanoyl-CoA + Nicotinamide adenine dinucleotide | cytosol | 1.3.8.1 | BN8917_RS06325 | -
Phosphate butyryltransferase (EC 2.3.1.19) | Butanoyl-CoA + hydrogenphosphate <=> Butanoyl phosphate + Coenzyme A | cytosol | 2.3.1.19 | BN8917_RS04840 | -
acetoacetyl-CoA reductase | Acetoacetyl-CoA + proton + Nicotinamide adenine dinucleotide phosphate - reduced <=> (S)-3-hydroxybutanoyl-CoA(4-) + Nicotinamide adenine dinucleotide phosphate | cytosol | 1.1.1.36 | BN8917_RS05120 | -

Genes: BN8917_RS06325, BN8917_RS04840, BN8917_RS05120

Subsystem: Butanoate metabolism